Protein lipoylation via exogenous pathway in Gracilibacillus oryzae

Class: Protein modification. Proteins placed by automatic annotation (unreviewed entries).

Sub-pathway: protein N(6)-(lipoyl)lysine from lipoate
Step 1 of 2: lipoate--protein ligase (EC 6.3.1.20). Genes: F9U64_02095 (A0A7C8GVE0)
  L-lysyl-[lipoyl-carrier protein] + (R)-lipoate + ATP = N(6)-[(R)-lipoyl]-L-lysyl-[lipoyl-carrier protein] + AMP + diphosphate + H(+) [RHEA:49288]
